# Neuroactive ligand signaling - Salmo trutta (river trout) (part 1 of 2)
KEGG pathway stru04082
Organism: Salmo trutta (river trout) (Eukaryotes > Animals > Fishes > other Teleostei)
Derived from the reference map by orthology, which does not show that the pathway is active here.
Class: Environmental Information Processing > Signaling molecules and interaction

[Interactions and regulation (reference wiring, genes placed by orthology)]
* L-Glutamate is linked to grm1b group (grm1b, grm1a, grm5a, 115161988 [GRM1], 115179270 [GRM1], 115191138 [GRM5]), grm3 group (grm3, grm6a, grm7, grm8a, grm8b, 115150321 [GRM2], 115150530 [GRM2], 115207886 [GRM2], 115208110 [GRM2], 115196713 [GRM3], 115151028 [GRM4], 115165803 [GRM4], 115168131 [GRM4], 115207396 [GRM4], 115150852 [GRM6], 115207570 [GRM6], 115166309 [GRM7], 115168490 [GRM7], 115207272 [GRM7], 115197031 [GRM8], 115198752 [GRM8]), grin3a group (grin3a, grin3bb, grin1a, grin1b, grin2ba, grin2da, 115159837 [GRIN3A], 115151654 [GRIN3B], 115195153 [GRIN3B], 115204130 [GRIN1], 115147307 [GRIN2B], 115171334 [GRIN2B], 115178076 [GRIN2B], 115163182 [GRIN2C], 115171425 [GRIN2C], 115200801 [GRIN2C], 115202479 [GRIN2C], 115176134 [GRIN2D], 115176163 [GRIN2D]), gria3a group (gria3a, gria3b, 115153917 [GRIA1], 115154457 [GRIA3], 115205680 [GRIA3]), grik3/115176750 [GRIK3] and slc1a1 group (slc1a1, slc1a2b, slc1a7a, slc1a7b, slc1a8b, 115198219 [SLC1A1], 115166788 [SLC1A2], 115171477 [SLC1A2], 115197311 [SLC1A2], 115203033 [SLC1A2], 115203648 [SLC1A2], 115149231 [SLC1A3], 115159358 [SLC1A3], 115165005 [SLC1A3], 115151758 [SLC1A6], 115158171 [SLC1A6], 115151637 [SLC1A7], 115158070 [SLC1A7], 115169301 [SLC1A7], 115179736 [SLC1A7]) (relation type not given).
* grm1b group activates 115149346 [GNAQ] group (115149346 [GNAQ], 115159209 [GNAQ], 115164831 [GNAQ], 115199825 [GNAQ]) and gnas/115166205 [GNAS].
* 115149346 [GNAQ] group activates plcb2 group (plcb2, 115172491 [PLCB], 115172765 [PLCB], 115174482 [PLCB], 115174483 [PLCB], 115184997 [PLCB], 115198619 [PLCB], 115199598 [PLCB]).
* plcb2 group is linked to prkcab group (prkcab, 115177626 [PRKCA], 115205322 [PRKCA], 115208609 [PRKCA], 115181935 [PRKCB], 115182231 [PRKCB]) via Diacylglycerol.
* gnas/115166205 [GNAS] activates adcy2b group (adcy2b, adcy5, adcy6a, adcy8, 115157130 [ADCY1], 115158652 [ADCY1], 115169640 [ADCY1], 115175633 [ADCY2], 115175579 [ADCY3], 115177411 [ADCY3], 115191681 [ADCY3], 115160940 [ADCY5], 115165462 [ADCY6], 115167808 [ADCY6], 115168355 [ADCY6], 115167552 [ADCY7], 115203287 [ADCY7], si:ch211-132f19.7, 115147400 [ADCY9], 115171775 [ADCY9], 115178829 [ADCY9], 115206444 [ADCY9]).
* adcy2b group is linked to prkacba group (prkacba, 115157154 [PKA], 115169621 [PKA], 115171557 [PKA], 115178387 [PKA], 115181703 [PKA], 115204162 [PKA]) via 3',5'-Cyclic AMP.
* grm3 group activates gnai1 group (gnai1, gnai2b, gng4, gng7, gng10, gngt2a, gngt2b, gng13b, 115166976 [GNB5], 115192893 [GNB5], 115196590 [GNB5], 115203340 [GNB5], 115150537 [GNAI], 115150599 [GNAI], 115150976 [GNAI], 115152154 [GNAI], 115165324 [GNAI], 115168690 [GNAI], 115197349 [GNAI], 115199006 [GNAI], 115207803 [GNAI], 115207876 [GNAI], 115151946 [GNAO], 115167222 [GNAO], 115196816 [GNAO], 115203115 [GNAO], 115150951 [GNB1], 115165854 [GNB1], 115168183 [GNB1], 115207476 [GNB1], 115148966 [GNB2], 115154423 [GNB2], 115173520 [GNB3], 115175948 [GNB3], 115176477 [GNB3], 115177279 [GNB3], 115154675 [GNG3], 115204272 [GNG3], 115200873 [GNG4], 115147636 [GNG5], 115157229 [GNG5], 115169550 [GNG5], 115171595 [GNG5], 115178752 [GNG5], 115204620 [GNG5], 115179427 [GNG7], 115173221 [GNGT1], 115176153 [GNGT1], 115170993 [GNGT2], 115158917 [GNG13], 115188940 [GNG13], 115189506 [GNG13], 115161966 [GNG2], 115172221 [GNG2], 115156710 [GNG12], 115158596 [GNG12], 115169987 [GNG12], 115171744 [GNG12], 115192327 [GNG12], 115206146 [GNG12], 115151527 [GNB4], 115157969 [GNB4], 115154745 [GNG8], 115204352 [GNG8]).
* gnai1 group inhibits adcy2b group.
* Calcium cation/Sodium cation is linked to grin3a group (relation type not given).
* Sodium cation is linked to gria3a group (relation type not given).
* L-Adrenaline/L-Noradrenaline is linked to 115192017 [ADRA1D] group (115192017 [ADRA1D], 115202086 [ADRA1D], 115148470 [ADRA1B], 115153932 [ADRA1B], 115174707 [ADRA1B], 115205430 [ADRA1B], 115159486 [ADRA1A], 115164571 [ADRA1A], 115200073 [ADRA1A], 115202609 [ADRA1A]), 115148488 [ADRB2] group (115148488 [ADRB2], 115153952 [ADRB2], 115168228 [ADRB2], 115205627 [ADRB2]), adra2b group (adra2b, adra2db, 115147380 [ADRA2A], 115152645 [ADRA2A], 115178424 [ADRA2A], 115193729 [ADRA2A], 115160292 [ADRA2B], 115164332 [ADRA2B], 115203905 [ADRA2B], 115174442 [ADRA2C], 115181971 [ADRA2C], 115194194 [ADRA2C], 115197904 [ADRA2C], 115202783 [ADRA2C], 115205403 [ADRA2C]) and 115167015 [SLC6A2]/115203312 [SLC6A2] (relation type not given).
* 115192017 [ADRA1D] group activates 115158280 [GNA11] group (115158280 [GNA11], 115179716 [GNA11], 115192595 [GNA11], 115196175 [GNA11], 115149346 [GNAQ], 115159209 [GNAQ], 115164831 [GNAQ], 115199825 [GNAQ]).
* 115158280 [GNA11] group activates plcb2 group.
* adra2b group activates gnai1 group.
* 115148488 [ADRB2] group activates gnas/115166205 [GNAS].
* L-Adrenaline/L-Noradrenaline is linked to slc18a2/slc18a1/115193833 [SLC18A1_2] (relation type not given).
* Sodium cation/Calcium cation is linked to grik3/115176750 [GRIK3] (relation type not given).
* L-Glutamate is linked to slc17a8 group (slc17a8, slc17a6b, 115152177 [SLC17A6_7_8], 115159427 [SLC17A6_7_8], 115167126 [SLC17A6_7_8], 115171854 [SLC17A6_7_8], 115192908 [SLC17A6_7_8], 115200933 [SLC17A6_7_8], 115207709 [SLC17A6_7_8]) (relation type not given).
* Histamine is linked to hrh1/115207057 [HRH1], hrh2b/hrh2a/115173856 [HRH2] and 115157113 [HRH3] group (115157113 [HRH3], 115158429 [HRH3], 115167430 [HRH3], 115192466 [HRH3], 115202926 [HRH3]) (relation type not given).
* 115157113 [HRH3] group activates gnai1 group.
* hrh2b/hrh2a/115173856 [HRH2] activates gnas/115166205 [GNAS].
* hrh1/115207057 [HRH1] activates 115158280 [GNA11] group.
* Histamine is linked to slc18a2/slc18a1/115193833 [SLC18A1_2] (relation type not given).
* 4-Aminobutanoate is linked to 115165853 [GABBR] group (115165853 [GABBR], 115174040 [GABBR], 115175312 [GABBR], 115175547 [GABBR], 115177025 [GABBR], 115177228 [GABBR], 115177665 [GABBR]), gabra2a group (gabra2a, gabrg2, gabrg1, 115154643 [GABRA], 115162185 [GABRA], 115167414 [GABRA], 115196078 [GABRA], 115205137 [GABRA], 115205138 [GABRA], 115162184 [GABRB], 115167402 [GABRB], 115179365 [GABRB], 115196077 [GABRB], 115153992 [GABRG], 115153052 [GABRP], 115193958 [GABRP]) and slc6a1b group (slc6a1b, slc6a11b, slc6a11a, slc6a22.2, 115166145 [SLC6A1], 115168392 [SLC6A1], 115180581 [SLC6A1], 115199119 [SLC6A1], 115207211 [SLC6A1], 115148669 [SLC6A12], 115149631 [SLC6A12], 115150368 [SLC6A12], 115163681 [SLC6A12], 115150346 [SLC6A13], 115150365 [SLC6A13], 115179188 [SLC6A13], 115180427 [SLC6A13], 115180580 [SLC6A13], 115192679 [SLC6A13], 115196977 [SLC6A13], 115199118 [SLC6A13], 115208080 [SLC6A13], 115208082 [SLC6A13], 115208083 [SLC6A13]) (relation type not given).
* 115165853 [GABBR] group activates gnai1 group.
* Glycine is linked to 115202204 [GLRA3] and slc6a9 group (slc6a9, slc6a5, 115169760 [SLC6A5_9], 115197587 [SLC6A5_9], 115202826 [SLC6A5_9]) (relation type not given).
* Cl- is linked to 115202204 [GLRA3] (relation type not given).
* 4-Aminobutanoate is linked to 115151064 [SLC32A] group (115151064 [SLC32A], 115166203 [SLC32A], 115168333 [SLC32A], 115193829 [SLC32A], 115207351 [SLC32A]) (relation type not given).
* ATP/ADP/UTP is linked to p2ry6 group (p2ry6, p2ry11, 115150127 [P2RY1], 115163784 [P2RY1], 115167922 [P2RY1], 115206654 [P2RY1], 115208347 [P2RY1], 115163730 [P2RY2], 115206611 [P2RY2], 115172756 [P2RY4], 115199261 [P2RY4], 115205273 [P2RY4], 115163736 [P2RY6], 115171246 [P2RY11]) (relation type not given).
* p2ry6 group activates 115158280 [GNA11] group.
* ATP is linked to p2ry11/115171246 [P2RY11] (relation type not given).
* p2ry11/115171246 [P2RY11] activates gnas/115166205 [GNAS].
* Acetylcholine is linked to 115154707 [CHRM1] group (115154707 [CHRM1], 115152673 [CHRM3], 115183656 [CHRM3], 115183995 [CHRM3], 115193687 [CHRM3], 115156779 [CHRM5], 115162729 [CHRM5], 115172648 [CHRM5], 115174380 [CHRM5]), 115152155 [CHRM2] group (115152155 [CHRM2], 115180074 [CHRM2], 115199012 [CHRM2], 115167529 [CHRM4]) and chrna4b group (chrna4b, chrna11, 115151171 [CHRNA4], 115166808 [CHRNA7], 115172121 [CHRNA7], 115173282 [CHRNA7], 115177205 [CHRNA7], 115177207 [CHRNA7], 115177267 [CHRNA7], 115191635 [CHRNA7], 115197124 [CHRNA7], 115202480 [CHRNA7], 115203520 [CHRNA7], 115205210 [CHRNA7], 115187579 [CHRNB2], 115187580 [CHRNA6]) (relation type not given).
* 115152155 [CHRM2] group activates gnai1 group.
* 115154707 [CHRM1] group activates 115158280 [GNA11] group.
* Glycine is linked to 115151064 [SLC32A] group (relation type not given).
* ADP/UDP-glucose is linked to gpr171 group (gpr171, 115163792 [P2RY13], 115163793 [P2RY13], 115163922 [P2RY13], 115206659 [P2RY13], 115206868 [P2RY13], 115163791 [P2RY12], 115206867 [P2RY12], 115162887 [P2RY14]) (relation type not given).
* gpr171 group activates gnai1 group.
* ATP is linked to p2rx2 group (p2rx2, p2rx1, p2rx3a, p2rx3b, p2rx4a, p2rx4b, p2rx5, 115164867 [P2RX2], 115153907 [P2RX1], 115191875 [P2RX3], 115204882 [P2RX3], 115154311 [P2RX5], 115206315 [P2RX5]) (relation type not given).
* ATP is linked to 115151012 [ADORA1] group (115151012 [ADORA1], 115151013 [ADORA1], 115151049 [ADORA1], 115168665 [ADORA1], 115207368 [ADORA1], 115207415 [ADORA1], 115207417 [ADORA1], 115207418 [ADORA1]) (relation type not given).
* 115151012 [ADORA1] group activates gnas/115166205 [GNAS].
* Adenosine is linked to adora2aa group (adora2aa, adora2b, 115159652 [ADORA2A], 115204003 [ADORA2A], 115148855 [ADORA2B]) (relation type not given).
* adora2aa group activates gnai1 group.
* Sodium cation/Calcium cation is linked to p2rx2 group (relation type not given).
* Sodium cation/Calcium cation is linked to chrna4b group (relation type not given).
* 115161912 [POMC]/115172963 [POMC]/115187348 [POMC] activates mc3r group (mc3r, 115166482 [MC3R], 115154042 [MC4R], 115157781 [MC4R], 115169741 [MC4R], 115195865 [MC4R]).
* mc3r group activates gnas/115166205 [GNAS].
* ATP is linked to 115165715 [SLC17A9]/115168495 [SLC17A9]/115169379 [SLC17A9] (relation type not given).
* Dopamine is linked to 115148506 [DRD1] group (115148506 [DRD1], 115153971 [DRD1], 115168085 [DRD1], 115187345 [DRD1], 115187371 [DRD1], 115206753 [DRD1]), drd5a group (drd5a, 115148531 [DRD5], 115149853 [DRD5], 115153292 [DRD5], 115193381 [DRD5], 115200796 [DRD5]), drd2a group (drd2a, 115177082 [DRD2], 115177319 [DRD2], 115205882 [DRD2], 115151465 [DRD3], 115195266 [DRD3], 115166720 [DRD4], 115180425 [DRD4], 115192719 [DRD4], 115197014 [DRD4], 115198681 [DRD4], 115203602 [DRD4]) and slc6a3/115190613 [SLC6A3] (relation type not given).
* 115148506 [DRD1] group activates 115149346 [GNAQ] group.
* drd2a group activates gnai1 group.
* gnai1 group inhibits adcy5/115160940 [ADCY5].
* drd5a group activates gnal group (gnal, gnas, 115150015 [GNAL], 115170218 [GNAL], 115166205 [GNAS]).
* gnal group activates adcy5/115160940 [ADCY5].
* adcy5/115160940 [ADCY5] is linked to prkacba group via 3',5'-Cyclic AMP.
* Dopamine is linked to slc18a2/slc18a1/115193833 [SLC18A1_2] (relation type not given).
* agrp/115156668 [AGRP]/115170048 [AGRP] inhibits mc3r group.
* 115161912 [POMC]/115172963 [POMC]/115187348 [POMC] activates ogfrl1 group (ogfrl1, oprk1, oprm1, 115150817 [OGFR], 115152666 [OGFR], 115166164 [OGFR], 115207612 [OGFR], 115207613 [OGFR], 115173752 [OPRD1], 115175731 [OPRD1], 115154608 [OPRK1], 115195777 [OPRK1], 115165292 [OPRL1], 115168727 [OPRL1], 115152847 [OPRM1]).
* ogfrl1 group activates gnai1 group.
* pdyn activates ogfrl1 group.
* penka/penkb/115156825 [PENK] activates ogfrl1 group.
* tacr1a group (tacr1a, 115159784 [TACR1], 115200374 [TACR1], 115203872 [TACR1]) activates 115158280 [GNA11] group.
* Serotonin is linked to htr2aa group (htr2aa, htr2cl1, 115151518 [HTR2], 115154864 [HTR2], 115155687 [HTR2], 115157961 [HTR2], 115195000 [HTR2], 115204479 [HTR2]), htr4 group (htr4, 115149262 [HTR4], 115159316 [HTR4], 115174726 [HTR4], 115191617 [HTR4], 115205432 [HTR4], 115168876 [HTR6], 115148465 [HTR7], 115148517 [HTR7], 115164326 [HTR7], 115200328 [HTR7], 115200870 [HTR7], 115201155 [HTR7]), htr1ab group (htr1ab, htr1aa, htr1d, 115155345 [HTR1], 115160522 [HTR1], 115162680 [HTR1], 115162737 [HTR1], 115172138 [HTR1], 115174937 [HTR1], 115174946 [HTR1], 115194551 [HTR1], 115200468 [HTR1], 115202064 [HTR1], 115202746 [HTR1], 115148330 [HTR5], 115195828 [HTR5]), htr3b group (htr3b, 115147836 [HTR3], 115152513 [HTR3], 115182041 [HTR3], 115194233 [HTR3]) and slc6a4b group (slc6a4b, slc6a4a, 115162800 [SLC6A4], 115164845 [SLC6A4]) (relation type not given).
* htr1ab group activates gnai1 group.
* htr4 group activates gnas/115166205 [GNAS].
* htr2aa group activates 115158280 [GNA11] group.
* tac3/115165493 [TAC3] activates tacr3l group (tacr3l, 115182348 [TACR3], 115192031 [TACR3], 115202078 [TACR3], 115202120 [TACR3]).
* tacr3l group activates 115158280 [GNA11] group.
* tacr2/115201638 [TACR2] activates 115158280 [GNA11] group.
* Sodium cation is linked to htr3b group (relation type not given).
* Serotonin is linked to slc18a2/slc18a1/115193833 [SLC18A1_2] (relation type not given).

[Genes]
* 115194622: acetylcholinesterase-like [K01049; EC 3.1.1.7]
* ache (115198571): acetylcholinesterase-like [K01049; EC 3.1.1.7]
* prkcab (115171658): protein kinase C alpha type-like [K02677; EC 2.7.11.13]
* 115177626: protein kinase C alpha type-like [K02677; EC 2.7.11.13]
* 115205322: protein kinase C alpha type-like isoform X1 [K02677; EC 2.7.11.13]
* 115208609: protein kinase C alpha type isoform X1 [K02677; EC 2.7.11.13]
* 115154707: muscarinic acetylcholine receptor M1-like [K04129]
* 115152155: muscarinic acetylcholine receptor M2 [K04130]
* 115180074: muscarinic acetylcholine receptor M2 [K04130]
* 115199012: muscarinic acetylcholine receptor M2 [K04130]
* 115152673: muscarinic acetylcholine receptor M3-like [K04131]
* 115183656: muscarinic acetylcholine receptor M3-like [K04131]
* 115183995: muscarinic acetylcholine receptor M3-like [K04131]
* 115193687: muscarinic acetylcholine receptor M3-like [K04131]
* 115167529: muscarinic acetylcholine receptor M4 [K04132]
* 115156779: muscarinic acetylcholine receptor M5-like [K04133]
* 115162729: muscarinic acetylcholine receptor M5-like [K04133]
* 115172648: muscarinic acetylcholine receptor M5-like [K04133]
* 115174380: muscarinic acetylcholine receptor M5-like [K04133]
* 115159486: alpha-1A adrenergic receptor-like [K04135]
* 115164571: alpha-1A adrenergic receptor-like [K04135]
* 115200073: alpha-1A adrenergic receptor-like [K04135]
* 115202609: alpha-1A adrenergic receptor-like [K04135]
* 115148470: alpha-1A adrenergic receptor-like [K04136]
* 115153932: alpha-1A adrenergic receptor-like [K04136]
* 115174707: alpha-1A adrenergic receptor [K04136]
* 115205430: alpha-1A adrenergic receptor [K04136]
* 115192017: alpha-1D adrenergic receptor [K04137]
* 115202086: alpha-1D adrenergic receptor-like [K04137]
* 115147380: alpha-2A adrenergic receptor [K04138]
* 115152645: alpha-2A adrenergic receptor-like [K04138]
* 115178424: alpha-2A adrenergic receptor [K04138]
* 115193729: alpha-2A adrenergic receptor-like [K04138]
* 115160292: alpha-2B adrenergic receptor-like [K04139]
* 115164332: alpha-2B adrenergic receptor-like isoform X1 [K04139]
* adra2b (115200319): alpha-2B adrenergic receptor [K04139]
* 115203905: alpha-2B adrenergic receptor [K04139]
* adra2db (115153776): alpha-2Db adrenergic receptor [K04140]
* 115174442: alpha-2Db adrenergic receptor [K04140]
* 115181971: alpha-2C adrenergic receptor-like [K04140]
* 115194194: alpha-2 adrenergic receptor-like [K04140]
* 115197904: alpha-2 adrenergic receptor-like [K04140]
* 115202783: alpha-2Db adrenergic receptor-like [K04140]
* 115205403: alpha-2Db adrenergic receptor [K04140]
* 115148488: beta-2 adrenergic receptor [K04142]
* 115153952: beta-2 adrenergic receptor-like [K04142]
* 115168228: beta-2 adrenergic receptor-like [K04142]
* 115205627: beta-2 adrenergic receptor-like [K04142]
* 115148506: D(1)-like dopamine receptor [K04144]
* 115153971: D(1)-like dopamine receptor [K04144]
* 115168085: D(1) dopamine receptor-like [K04144]
* 115187345: D(1) dopamine receptor-like [K04144]
* 115187371: D(1) dopamine receptor-like [K04144]
* 115206753: D(1) dopamine receptor-like [K04144]
* drd2a (115162927): dopamine receptor D2a isoform X1 [K04145]
* 115177082: D(2) dopamine receptor A-like [K04145]
* 115177319: D(2) dopamine receptor A [K04145]
* 115205882: D(2)-like dopamine receptor [K04145]
* 115151465: D(3) dopamine receptor-like [K04146]
* 115195266: D(3) dopamine receptor-like [K04146]
* 115166720: D(4) dopamine receptor isoform X1 [K04147]
* 115180425: D(4) dopamine receptor-like [K04147]
* 115192719: D(4) dopamine receptor-like [K04147]
* 115197014: D(4) dopamine receptor-like isoform X1 [K04147]
* 115198681: D(4) dopamine receptor isoform X1 [K04147]
* 115203602: D(4) dopamine receptor isoform X1 [K04147]
* hrh1 (115149979): histamine H1 receptor [K04149]
* 115207057: histamine H1 receptor-like [K04149]
* hrh2b (115154619): histamine H2 receptor-like isoform X1 [K04150]
* 115173856: histamine H2 receptor-like [K04150]
* hrh2a (115204888): histamine H2 receptor-like [K04150]
* 115157113: histamine H3 receptor [K04151]
* 115158429: histamine H3 receptor-like [K04151]
* 115167430: histamine H3 receptor isoform X1 [K04151]
* 115192466: histamine H3 receptor-like [K04151]
* 115202926: histamine H3 receptor-like [K04151]
* 115155345: 5-hydroxytryptamine receptor 1F-like [K04153]
* htr1ab (115160228): 5-hydroxytryptamine (serotonin) receptor 1A b [K04153]
* 115160522: 5-hydroxytryptamine receptor 1F-like [K04153]
* 115162680: 5-hydroxytryptamine receptor 1D-like [K04153]
* 115162737: 5-hydroxytryptamine receptor 1B-like [K04153]
* htr1aa (115165162): 5-hydroxytryptamine receptor 1A-alpha [K04153]
* 115172138: 5-hydroxytryptamine receptor 1B-like [K04153]
* htr1d (115172872): 5-hydroxytryptamine receptor 1D [K04153]
* 115174937: 5-hydroxytryptamine receptor 1E [K04153]
* 115174946: 5-hydroxytryptamine receptor 1B-like [K04153]
* 115194551: 5-hydroxytryptamine receptor 1B-like [K04153]
* 115200468: 5-hydroxytryptamine receptor 1A-alpha-like [K04153]
* 115202064: 5-hydroxytryptamine receptor 1E-like [K04153]
* 115202746: 5-hydroxytryptamine receptor 1A-beta-like [K04153]
* 115151518: 5-hydroxytryptamine receptor 2B-like [K04157]
* 115154864: 5-hydroxytryptamine receptor 2C-like [K04157]
* 115155687: 5-hydroxytryptamine receptor 2A-like [K04157]
* 115157961: 5-hydroxytryptamine receptor 2B-like [K04157]
* htr2aa (115161032): 5-hydroxytryptamine receptor 2A isoform X1 [K04157]
* 115195000: 5-hydroxytryptamine receptor 2C-like [K04157]
* htr2cl1 (115198605): 5-hydroxytryptamine receptor 2C-like [K04157]
* 115204479: 5-hydroxytryptamine receptor 2C-like [K04157]
* 115149262: 5-hydroxytryptamine receptor 4-like [K04160]
* 115159316: 5-hydroxytryptamine receptor 4-like [K04160]
* 115174726: 5-hydroxytryptamine receptor 4-like [K04160]
* 115191617: 5-hydroxytryptamine receptor 4-like [K04160]
* 115205432: 5-hydroxytryptamine receptor 4-like [K04160]
* htr4 (115205435): 5-hydroxytryptamine receptor 4-like isoform X1 [K04160]
* 115148330: 5-hydroxytryptamine receptor 5A-like [K04161]
* 115195828: 5-hydroxytryptamine receptor 5A-like [K04161]
* 115168876: 5-hydroxytryptamine receptor 6-like [K04162]
* 115148465: 5-hydroxytryptamine receptor 7-like [K04163]
* 115148517: 5-hydroxytryptamine receptor 7-like [K04163]
* 115164326: 5-hydroxytryptamine receptor 7-like [K04163]
* 115200328: 5-hydroxytryptamine receptor 7-like [K04163]
* 115200870: 5-hydroxytryptamine receptor 7-like [K04163]
* 115201155: 5-hydroxytryptamine receptor 7-like [K04163]
* 115166482: melanocortin receptor 3-like [K04201]
* mc3r (115168864): LOW QUALITY PROTEIN: melanocortin receptor 3 [K04201]
* 115154042: melanocortin receptor 4-like [K04202]
* 115157781: melanocortin receptor 4-like [K04202]
* 115169741: melanocortin receptor 4-like [K04202]
* 115195865: melanocortin receptor 4-like [K04202]
* 115173752: delta-type opioid receptor [K04213]
* 115175731: delta-type opioid receptor [K04213]
* 115154608: delta-type opioid receptor-like [K04214]
* oprk1 (115156490): kappa-type opioid receptor [K04214]
* 115195777: delta-type opioid receptor [K04214]
* 115152847: delta-type opioid receptor-like isoform X1 [K04215]
* oprm1 (115201483): mu-type opioid receptor isoform X1 [K04215]
* 115165292: nociceptin receptor-like [K04216]
* 115168727: nociceptin receptor [K04216]
* 115159784: substance-P receptor-like isoform X1 [K04222]
* tacr1a (115164278): substance-P receptor-like [K04222]
* 115200374: substance-P receptor-like [K04222]
* 115203872: substance-P receptor-like [K04222]
* tacr2 (115153464): neuromedin-K receptor-like [K04223]
* 115201638: neuromedin-K receptor-like [K04223]
* 115182348: neuromedin-K receptor-like [K04224]
* tacr3l (115191930): neuromedin-K receptor-like isoform X1 [K04224]
* 115192031: neuromedin-K receptor-like [K04224]
* 115202078: neuromedin-K receptor-like [K04224]
* 115202120: neuromedin-K receptor-like [K04224]
* 115151012: adenosine receptor A1 [K04265]
* 115151013: adenosine receptor A1-like [K04265]
* 115151049: adenosine receptor A1-like [K04265]
* 115168665: adenosine receptor A1 [K04265]
* 115207368: adenosine receptor A1 [K04265]
* 115207415: adenosine receptor A3-like [K04265]
* 115207417: adenosine receptor A3 [K04265]
* 115207418: adenosine receptor A3-like [K04265]
* 115159652: adenosine receptor A2b-like [K04266]
* adora2aa (115199962): adenosine A2a receptor a [K04266]
* 115204003: adenosine receptor A2b [K04266]
* 115148855: adenosine receptor A2b-like [K04267]
* adora2b (115155094): adenosine receptor A2b [K04267]
* 115163730: P2Y purinoceptor 2 [K04269]
* 115206611: P2Y purinoceptor 2-like isoform X1 [K04269]
* 115150127: P2Y purinoceptor 1-like [K04270]
* 115163784: P2Y purinoceptor 1 [K04270]
* 115167922: P2Y purinoceptor 1 [K04270]
* 115206654: P2Y purinoceptor 1 [K04270]
* 115208347: P2Y purinoceptor 1 [K04270]
* 115172756: P2Y purinoceptor 4-like [K04271]
* 115199261: P2Y purinoceptor 4 [K04271]
* 115205273: P2Y purinoceptor 4 [K04271]
* 115163736: P2Y purinoceptor 3-like isoform X1 [K04272]
* p2ry6 (115206614): P2Y purinoceptor 3 [K04272]
* 115163791: P2Y purinoceptor 12-like [K04298]
* 115206867: P2Y purinoceptor 12-like [K04298]
* gpr171 (115162882): P2Y purinoceptor 14 isoform X1 [K04299]
* 115162887: P2Y purinoceptor 14 [K04299]
* 115157154: cAMP-dependent protein kinase catalytic subunit beta isoform X1 [K04345; EC 2.7.11.11]
* prkacba (115157937): cAMP-dependent protein kinase catalytic subunit beta isoform X1 [K04345; EC 2.7.11.11]
* 115169621: cAMP-dependent protein kinase catalytic subunit beta-like isoform X1 [K04345; EC 2.7.11.11]
* 115171557: cAMP-dependent protein kinase catalytic subunit alpha isoform X1 [K04345; EC 2.7.11.11]
* 115178387: cAMP-dependent protein kinase catalytic subunit alpha-like [K04345; EC 2.7.11.11]
* 115181703: cAMP-dependent protein kinase catalytic subunit alpha [K04345; EC 2.7.11.11]
* 115204162: cAMP-dependent protein kinase catalytic subunit alpha isoform X1 [K04345; EC 2.7.11.11]
* 115156710: guanine nucleotide-binding protein G(I)/G(S)/G(O) subunit gamma-12 [K04347]
* 115158596: guanine nucleotide-binding protein G(I)/G(S)/G(O) subunit gamma-12 [K04347]
* 115169987: guanine nucleotide-binding protein G(I)/G(S)/G(O) subunit gamma-12 [K04347]
* 115171744: guanine nucleotide-binding protein G(I)/G(S)/G(O) subunit gamma-12 [K04347]
* 115192327: guanine nucleotide-binding protein G(I)/G(S)/G(O) subunit gamma-12 [K04347]
* 115206146: guanine nucleotide-binding protein G(I)/G(S)/G(O) subunit gamma-12 [K04347]
* 115151946: guanine nucleotide-binding protein G(o) subunit alpha-like isoform X1 [K04534]
* 115167222: guanine nucleotide-binding protein G(o) subunit alpha-like [K04534]
* 115196816: guanine nucleotide-binding protein G(o) subunit alpha isoform X1 [K04534]
* 115203115: guanine nucleotide-binding protein G(o) subunit alpha-like [K04534]
* 115150951: guanine nucleotide-binding protein G(I)/G(S)/G(T) subunit beta-1 [K04536]
* 115165854: guanine nucleotide-binding protein G(I)/G(S)/G(T) subunit beta-1 [K04536]
* 115168183: guanine nucleotide-binding protein G(I)/G(S)/G(T) subunit beta-1 [K04536]
